# Protein homeostasis > ubiquitin-proteasome system > ubiquitin-fold protein conjugation > SUMO conjugation (sumoylation) > ubiquitin-fold protein (SUMO)

Organism: Trochodendron aralioides
Source: MapMan bin assignment (PLAZA 5.0)

Genes assigned to this bin (5):
- TAR362G0265
- TAR365G0350
- TAR624G1014
- TAR629G3159
- TAR633G1651

Identifier: 19.2.2.2.1
Parent bin: Protein homeostasis > ubiquitin-proteasome system > ubiquitin-fold protein conjugation > SUMO conjugation (sumoylation)
